L-leucine biosynthesis in Thermotoga petrophila RKU-1

Class: Amino-acid biosynthesis. Proteins placed by automatic annotation (unreviewed entries).

Sub-pathway: L-leucine from 3-methyl-2-oxobutanoate
Step 2 of 4: 3-isopropylmalate dehydratase (EC 4.2.1.33). Genes: leuD (Tpet_0365, A5IJM0), leuC (Tpet_0366, A5IJM1), leuD (Tpet_0620, A5IKB7), leuC (Tpet_0621, A5IKB8)
  (2R,3S)-3-isopropylmalate = (2S)-2-isopropylmalate [RHEA:32287]
Step 3 of 4: 3-isopropylmalate dehydrogenase (EC 1.1.1.85). Genes: leuB (Tpet_0364, A5IJL9)
  (2R,3S)-3-isopropylmalate + NAD(+) = 4-methyl-2-oxopentanoate + CO2 + NADH [RHEA:32271]
